# Secondary metabolism > terpenoids > carotenoid biosynthesis > xanthophylls > carotenoid hydroxylase activities > carotenoid epsilon-ring hydroxylase (LUT1)

Organism: Populus trichocarpa
Source: MapMan bin assignment (PLAZA 5.0)

Genes assigned to this bin (1):
- LOC18100110 (carotene epsilon-monooxygenase, chloroplastic)

Identifier: 9.1.6.2.1.3
Parent bin: Secondary metabolism > terpenoids > carotenoid biosynthesis > xanthophylls > carotenoid hydroxylase activities
